Organism: Shewanella amazonensis SB2B. Proteins placed by automatic annotation (unreviewed entries).

Sub-pathway: L-proline from L-glutamate 5-semialdehyde
Step 1 of 1: pyrroline-5-carboxylate reductase (EC 1.5.1.2). Genes: proC (Sama_2478, A1S8H5)
  L-proline + NADP(+) = (S)-1-pyrroline-5-carboxylate + NADPH + 2 H(+) [RHEA:14109]
  L-proline + NAD(+) = (S)-1-pyrroline-5-carboxylate + NADH + 2 H(+) [RHEA:14105]

Pathway: L-proline biosynthesis (amino-acid biosynthesis) in Shewanella amazonensis SB2B.
